A KEGG organism pathway
Organism: Limnobaculum zhutongyuii (Prokaryotes > Bacteria > Enterobacteria > Limnobaculum)
Derived from the reference map by orthology, which does not show that the pathway is active here.

## Reactions
- D-Fructose => D-Fructose 6-phosphate. ATP + D-Fructose <=> ADP + D-Fructose 6-phosphate (R00760, EC 2.7.1.4). Catalysed by fructokinase: EKN56_12265.
- D-Fructose 6-phosphate => D-Fructose 1,6-bisphosphate. ATP + D-Fructose 6-phosphate <=> ADP + D-Fructose 1,6-bisphosphate (R00756, EC 2.7.1.11). Catalysed by 6-phosphofructokinase 1: pfkA (EKN56_19345).
- D-Fructose 1,6-bisphosphate => D-Fructose 6-phosphate. D-Fructose 1,6-bisphosphate + H2O <=> D-Fructose 6-phosphate + Orthophosphate (R00762, EC 3.1.3.11). Catalysed by fructose-1,6-bisphosphatase II: glpX (EKN56_00610); fructose-1,6-bisphosphatase I: EKN56_01825.
- D-Fructose 1,6-bisphosphate <=> D-Glyceraldehyde 3-phosphate. D-Fructose 1,6-bisphosphate <=> Glycerone phosphate + D-Glyceraldehyde 3-phosphate (R01068, EC 4.1.2.13). Catalysed by fructose-bisphosphate aldolase, class II: EKN56_14660, fbaA (EKN56_02805).
- D-Glyceraldehyde 3-phosphate <=> Glycerone phosphate (R01015, EC 5.3.1.1). Catalysed by triosephosphate isomerase (TIM): EKN56_19340.
- D-Fructose 1-phosphate <=> Glycerone phosphate + D-Glyceraldehyde (R02568, EC 4.1.2.13). Catalysed by fructose-bisphosphate aldolase, class II: EKN56_14660, fbaA.
- D-Fructose 1-phosphate => D-Fructose 1,6-bisphosphate. ATP + D-Fructose 1-phosphate <=> ADP + D-Fructose 1,6-bisphosphate (R13203, EC 2.7.1.56). Catalysed by 1-phosphofructokinase: EKN56_01655, EKN56_05425.
- D-Fructose => D-Fructose 1-phosphate. Protein N(pi)-phospho-L-histidine + D-Fructose <=> Protein histidine + D-Fructose 1-phosphate (R03232, EC 2.7.1.202). Catalysed by fructose PTS system EIIBC or EIIC component: fruA (EKN56_01650).
- L-Rhamnose <=> L-Rhamnulose (R02437, EC 5.3.1.14). Catalysed by L-rhamnose isomerase: EKN56_19575.
- L-Rhamnulose => L-Rhamnulose 1-phosphate. ATP + L-Rhamnulose <=> ADP + L-Rhamnulose 1-phosphate (R03014, EC 2.7.1.5). Catalysed by rhamnulokinase: EKN56_19580.
- L-Rhamnulose 1-phosphate => (S)-Lactaldehyde + Glycerone phosphate. L-Rhamnulose 1-phosphate <=> Glycerone phosphate + (S)-Lactaldehyde (R02263, EC 4.1.2.19). Catalysed by rhamnulose-1-phosphate aldolase: rhaD (EKN56_19570).
- L-Rhamnonate => 2-Dehydro-3-deoxy-L-rhamnonate. L-Rhamnonate <=> 2-Dehydro-3-deoxy-L-rhamnonate + H2O (R03774, EC 4.2.1.90). Catalysed by L-rhamnonate dehydratase: EKN56_09095.
- D-Sorbitol <=> D-Fructose. D-Sorbitol + NAD+ <=> D-Fructose + NADH + H+ (R00875, EC 1.1.1.14). Catalysed by L-iditol 2-dehydrogenase: EKN56_09555, EKN56_09560.
- alpha-D-Glucose <=> D-Fructose (R00878, EC 5.3.1.5). Catalysed by xylose isomerase: xylA (EKN56_19865).
- D-Allose 6-phosphate <=> D-Allulose 6-phosphate (R09030, EC 5.3.1.6). Catalysed by ribose 5-phosphate isomerase B: rpiB (EKN56_14755).
- D-Mannitol 1-phosphate <=> D-Fructose 6-phosphate. D-Mannitol 1-phosphate + NAD+ <=> D-Fructose 6-phosphate + NADH + H+ (R00758, EC 1.1.1.17). Catalysed by mannitol-1-phosphate 5-dehydrogenase: EKN56_15285.
- D-Mannitol 1-phosphate <=> Mannitol. D-Mannitol 1-phosphate + H2O <=> Mannitol + Orthophosphate (R02167, EC 3.1.3.22). Catalysed by mannitol-1-/sugar-/sorbitol-6-phosphatase: EKN56_06095; mannitol-1-/sugar-/sorbitol-6-/2-deoxyglucose-6-phosphatase: hxpB (EKN56_09175).
- Mannitol => D-Mannitol 1-phosphate. Protein N(pi)-phospho-L-histidine + Mannitol <=> Protein histidine + D-Mannitol 1-phosphate (R02704, EC 2.7.1.197). Catalysed by mannitol PTS system EIICBA or EIICB component: EKN56_15280.

This pathway is Fructose and mannose metabolism - Limnobaculum zhutongyuii.
KEGG pathway prag00051
Class: Metabolism > Carbohydrate metabolism
